Organism: Sphingomonas chungangi. Proteins placed by automatic annotation (unreviewed entries).

Member: phosphogluconate dehydratase (EC 4.2.1.12). Genes: edd (HZF05_00135, A0A838L4A8)
  6-phospho-D-gluconate = 2-dehydro-3-deoxy-6-phospho-D-gluconate + H2O [RHEA:17277]

Pathway: Entner-Doudoroff pathway (carbohydrate metabolism) in Sphingomonas chungangi.
